# Carbohydrate metabolism > nucleotide sugar biosynthesis > UDP-L-arabinose biosynthesis

Organism: Punica granatum
Source: MapMan bin assignment (PLAZA 5.0)

Carbohydrate metabolism > nucleotide sugar biosynthesis > UDP-L-arabinose biosynthesis > UDP-D-xylose 4-epimerase (1):
- PGR083G2804

Carbohydrate metabolism > nucleotide sugar biosynthesis > UDP-L-arabinose biosynthesis > salvage biosynthesis (3):
PGR142G2777, PGR084G0004, PGR142G1783

Carbohydrate metabolism > nucleotide sugar biosynthesis > UDP-L-arabinose biosynthesis > UDP-L-arabinose mutase (4):
PGR004G2139, PGR083G2321, PGR119G0441, PGR044G2579

Identifier: 3.13.7
Parent bin: Carbohydrate metabolism > nucleotide sugar biosynthesis
Child terms with annotated genes: Carbohydrate metabolism > nucleotide sugar biosynthesis > UDP-L-arabinose biosynthesis > UDP-D-xylose 4-epimerase (1); Carbohydrate metabolism > nucleotide sugar biosynthesis > UDP-L-arabinose biosynthesis > salvage biosynthesis (3); Carbohydrate metabolism > nucleotide sugar biosynthesis > UDP-L-arabinose biosynthesis > UDP-L-arabinose mutase (4)
